Methylglyoxal degradation in Stenotrophomonas tumulicola

Class: Secondary metabolite metabolism. Proteins placed by automatic annotation (unreviewed entries).

Sub-pathway: (R)-lactate from methylglyoxal
Step 2 of 2: hydroxyacylglutathione hydrolase (EC 3.1.2.6). Genes: gloB (H4O11_09225, A0A7W3IHG5)
  an S-(2-hydroxyacyl)glutathione + H2O = a 2-hydroxy carboxylate + glutathione + H(+) [RHEA:21864]

Not placed at a step:
Other members. Genes: gloA (H4O11_06830, A0A7W3FL44)
